Organism: Acinetobacter variabilis. Proteins placed by automatic annotation (unreviewed entries).

Sub-pathway: UDP-N-acetyl-alpha-D-glucosamine from N-acetyl-alpha-D-glucosamine 1-phosphate
Step 1 of 1: UDP-N-acetylglucosamine diphosphorylase (EC 2.7.7.23); glucosamine-1-phosphate N-acetyltransferase (EC 2.3.1.157). Genes: glmU (F969_00425, N8WZA5)
  N-acetyl-alpha-D-glucosamine 1-phosphate + UTP + H(+) = UDP-N-acetyl-alpha-D-glucosamine + diphosphate [RHEA:13509]
  alpha-D-glucosamine 1-phosphate + acetyl-CoA = N-acetyl-alpha-D-glucosamine 1-phosphate + CoA + H(+) [RHEA:13725]

Pathway: UDP-N-acetyl-alpha-D-glucosamine biosynthesis (nucleotide-sugar biosynthesis) in Acinetobacter variabilis.
